Suillus brevipes Sb2 v2.0 (Suibr2)

Carbohydrate-active enzymes of this genome, by CAZy family (JGI protein ids).
Taxonomy ID: 1400700
Lineage: cellular organisms; Eukaryota; Opisthokonta; Fungi; Dikarya; Basidiomycota; Agaricomycotina; Agaricomycetes; Agaricomycetidae; Boletales; Suillineae; Suillaceae; Suillus; Suillus brevipes
PMID: 25728665
Glycoside Hydrolases (GH) in 161 proteins; GlycosylTransferases (GT) in 83 proteins; Polysaccharide Lyases (PL) in 6 proteins; Carbohydrate Esterases (CE) in 9 proteins; Auxiliary Activitys (AA) in 65 proteins; Carbohydrate-Binding Modules (CBM) in 21 proteins

GH1
  748185
  1617139
  668338
  744483
  1661332
  933693
  668208
  347539
  748804
  1716188
GH2
  718548
  803568
  1848887
GH3
  808035
  274741
  841743
  951307
  824624
  880377
  1929704
  849291
  879167
  871120
GH5
  877441
  1492244
  750274
  952417
  854577
  725189
  467185
  777172
  872876
  877939
  814512
  750299
  855041
  823419
  825714
  863233
  953913
  736273
  735518
  1699358
  950374
  854415
GH9
  952120
GH12
  873498
  873500
GH13
  876185
  660349
  1615288
  846526
  1784887
  956918
GH13+GH133
  1184011
GH13+GT5
  951243
GH15
  876128
GH15+CBM20
  746837
GH16
  724457
  778704
  712305
  180897
  867741
  733265
  843348
  857933
  866755
  852571
  774779
  712667
  1836948
  721529
  1810465
  723830
  719451
  824153
  720445
  746000
  838679
GH17
  852618
  715809
GH18
  858280
  666958
  385026
  910815
  879072
  764807
  870485
  869244
  880119
  800985
  825071
GH18+CBM5
  870481
  1861958
  220898
GH20
  744725
  851492
  954697
GH23
  717536
GH25
  1838865
  873641
GH27
  834246
  834242
  757456
GH28
  721879
  37351
  727973
GH29
  795906
GH30
  782543
GH31
  798298
  827460
  851190
  827457
GH35
  858405
GH37
  953374
  790932
  823643
GH38
  44860
  640392
  1840970
  1792217
GH43
  728753
GH45
  799235
GH47
  853871
  827263
  834604
  879713
GH51
  834250
GH55
  752959
  855467
  854810
GH63
  857770
GH71
  735782
  790435
GH72+CBM43
  722695
GH76
  826309
GH79
  763907
  955235
  431887
  832208
  713506
GH85
  801517
GH89
  1770538
GH92
  728391
  731844
  828883
GH95
  774755
GH125
  726556
GH128
  799968
  866974
  846264
GH152
  835818
GH195
  862180
  856190
GHnc
  856972
  778339
  837585
  873278
GT1
  812902
  847526
  715524
  719238
GT2
  418985
  881000
  850063
  955407
  642794
  718345
  671431
  1837062
  693445
  714389
  1841366
  731800
  785620
  833505
  1781002
  768347
GT3
  727419
GT4
  758252
  520205
  715253
  182657
  731960
GT5
  1873610
GT8
  834268
  829667
  825660
GT15
  845920
  835929
  910447
  854907
GT20
  528282
  852103
  808103
GT21
  716391
GT22
  777018
  827817
  554245
  825700
GT24
  954808
GT31
  799393
GT32
  789576
GT33
  771952
GT35
  869313
  1809501
  955522
GT39
  764774
  731220
  879708
  801581
GT41
  214030
  714633
GT48
  1894215
  1914743
  770400
  953008
  1866763
GT49
  828131
GT50
  1787160
  1927664
GT57
  827241
  856861
GT58
  792301
GT59
  791489
GT66
  874692
  770796
GT69
  738883
  1837780
  712771
GT76
  794064
GT90
  762587
  807243
  827479
  858928
GTnc
  833221
  726772
  722205
  874131
  780382
PL8
  722680
  723939
PL14
  734051
  743604
  74863
PL35
  826528
CE4
  718461
  778667
  712609
CE8
  948112
  852598
CE9
  801254
CE16
  731352
  862029
CEnc
  808900
AA1
  876144
  856018
  1723893
  407697
  406751
  668561
  105002
  136804
  801696
  829234
  1708796
  166817
  897374
  743421
  894991
  729061
  78830
  876143
  746048
  198497
  57102
  105151
AA2
  781011
AA3
  876160
  1812771
  949995
  875783
  1791294
  923678
  836368
  713157
  1869466
  738885
  837794
  834821
  825224
  882632
  1848275
  877937
  867645
  818931
  838182
  1934536
  833156
  879289
  948630
  881879
  1856542
  1837209
  763790
  850233
  1791290
  1429617
  889591
  867299
AA5
  848033
  719220
  949306
  872632
AA6
  786157
  956235
AA9
  130934
  816216
AA14
  791862
  865647
CBM5+CBM5
  728320
  748890
CBM12
  728695
CBM13
  796894
  597629
  837714
CBM18+GH16
  804458
CBM21
  874632
  1806964
CBM48
  669051
CBM48+GH13
  712278
CBM50
  717786
  571763
CBM50+CBM50
  836364
  835614
CBMnc
  780600